CDP-diacylglycerol degradation in Rhodopila globiformis

Class: Phospholipid metabolism. Proteins placed by automatic annotation (unreviewed entries).

Sub-pathway: phosphatidate from CDP-diacylglycerol
Step 1 of 1: CDP-diacylglycerol diphosphatase (EC 3.6.1.26). Genes: CCS01_05015 (A0A2S6NLU5), CCS01_04590 (A0A2S6NM50)
  a CDP-1,2-diacyl-sn-glycerol + H2O = a 1,2-diacyl-sn-glycero-3-phosphate + CMP + 2 H(+) [RHEA:15221]
